# Lipid metabolism > fatty acid biosynthesis > endoplasmic reticulum-localized fatty acid elongase (FAE) system > fatty acid elongation complex > condensing enzyme activities > condensing enzyme (ELO)

Organism: Cenchrus purpureus
Source: MapMan bin assignment (PLAZA 5.0)

Genes assigned to this bin (3):
- GWHGAORA064469
- GWHGAORA034464
- GWHGAORA051327

Identifier: 5.1.6.1.4.2
Parent bin: Lipid metabolism > fatty acid biosynthesis > endoplasmic reticulum-localized fatty acid elongase (FAE) system > fatty acid elongation complex > condensing enzyme activities
